Organism: Elaeis guineensis
Source: MapMan bin assignment (PLAZA 5.0)

Genes assigned to this bin (2):
- p5.00_sc00023_p0043
- p5.00_sc00002_p0227

MapMan bin: Protein translocation > peroxisome > PEX19 insertion system > chaperone component PEX19
Identifier: 23.4.2.1
Parent bin: Protein translocation > peroxisome > PEX19 insertion system
